# Toll-like receptor signaling pathway - Epargyreus clarus
KEGG pathway eclr04620
Organism: Epargyreus clarus (Eukaryotes > Animals > Insects > Lepidoptera)
Genes are placed on KEGG's reference pathway by orthology. The organism may not use every step.
Only part of this genome's gene assignments is listed here.
Class: Organismal Systems > Immune system

[Interactions and regulation (reference wiring, genes placed by orthology)]
Mtl/RhoL/140744210 [RAC1] activates Pi3K92E/Pi3K21B.
Pi3K92E/Pi3K21B indirectly activates Akt.
Akt indirectly activates Rel.
Myd88 activates Fadd and the complex of pll + 140751555 [IRAK4].
Fadd activates Dredd.
The complex of pll + 140751555 [IRAK4] activates 140751532 [TRAF6].
140751532 [TRAF6] activates Tak1.
Tak1 activates IKKbeta, lic and Mkk4/hep by phosphorylation.
IKKbeta phosphorylates cact.
cact inhibits Rel.
Mkk4/hep phosphorylates bsk.
bsk phosphorylates Jra.
lic phosphorylates P38mapk.
P38mapk activates Jra.
Myd88 activates 140751532 [TRAF6].
tab1 binds Tab2 and Tak1.
IKKbeta activates Rel.
140751532 [TRAF6] activates Tak1.
Dsor1 phosphorylates rl.
rl activates Jra.
Myd88 activates pll.
Traf-like activates IKKepsilon.
140751555 [IRAK4] binds 140751532 [TRAF6].
140751555 [IRAK4] activates pll by phosphorylation.

[Genes]
Pi3K92E (140753174): phosphatidylinositol-4,5-bisphosphate 3-kinase catalytic subunit alpha/beta/delta [K00922; EC 2.7.1.153]
Fadd (140750918): FAS-associated death domain protein [K02373]
Rel (140750288): nuclear factor NF-kappa-B p105 subunit [K02580]
Pi3K21B (140749445): phosphoinositide-3-kinase regulatory subunit alpha/beta/delta [K02649]
Traf-like (140754401): TNF receptor-associated factor 3 [K03174]
140751532: TNF receptor-associated factor 6 [K03175; EC 2.3.2.27]
Dsor1 (140749296): mitogen-activated protein kinase kinase 1 [K04368; EC 2.7.12.2]
rl (140753603): mitogen-activated protein kinase 1/3 [K04371; EC 2.7.11.24]
Mtl (140742292): Ras-related C3 botulinum toxin substrate 1 [K04392]
140744210: Ras-related C3 botulinum toxin substrate 1 [K04392]
RhoL (140747383): Ras-related C3 botulinum toxin substrate 1 [K04392]
Dredd (140753235): caspase 8 [K04398; EC 3.4.22.61]
tab1 (140745591): TAK1-binding protein 1 [K04403]
Tab2 (140754163): TAK1-binding protein 2 [K04404]
Tak1 (140753729): mitogen-activated protein kinase kinase kinase 7 [K04427; EC 2.7.11.25]
Mkk4 (140744342): mitogen-activated protein kinase kinase 4 [K04430; EC 2.7.12.2]
hep (140746992): mitogen-activated protein kinase kinase 7 [K04431; EC 2.7.12.2]
lic (140744500): mitogen-activated protein kinase kinase 3 [K04432; EC 2.7.12.2]
bsk (140754152): mitogen-activated protein kinase 8/9/10 (c-Jun N-terminal kinase) [K04440; EC 2.7.11.24]
P38mapk (140751943): p38 MAP kinase [K04441; EC 2.7.11.24]
Jra (140752134): transcription factor AP-1 [K04448]
Akt (140742319): RAC serine/threonine-protein kinase [K04456; EC 2.7.11.1]
Myd88 (140753584): myeloid differentiation primary response protein MyD88 [K04729]
pll (140746741): interleukin-1 receptor-associated kinase 1 [K04730; EC 2.7.11.1]
140751555: interleukin-1 receptor-associated kinase 4 [K04733; EC 2.7.11.1]
cact (140749919): NF-kappa-B inhibitor alpha [K04734]
140754527: toll-interacting protein [K05402]
IKKepsilon (140752526): TANK-binding kinase 1 [K05410; EC 2.7.11.10]
IKKbeta (140751569): inhibitor of nuclear factor kappa-B kinase subunit beta [K07209; EC 2.7.11.10]
